4-aminobutanoate degradation in Physeter macrocephalus

Class: Amino-acid degradation. Proteins placed by automatic annotation (unreviewed entries).

Member: succinate-semialdehyde dehydrogenase (NAD(+)) (EC 1.2.1.24); succinate-semialdehyde dehydrogenase [NAD(P)(+)] (EC 1.2.1.16). Genes: ALDH5A1 (A0A2Y9F7G3)
  succinate semialdehyde + NAD(+) + H2O = succinate + NADH + 2 H(+) [RHEA:13217]
